MapMan bin: DNA damage response > mismatch repair (MMR) > MSH2-x mismatch repair heterodimer components > component MSH6
Species: Spirodela polyrhiza
Database: MapMan bin assignment (PLAZA 5.0)
Identifier: 14.7.1.3
Parent bin: DNA damage response > mismatch repair (MMR) > MSH2-x mismatch repair heterodimer components

Genes assigned to this bin (1):
- Spipo3G0025100
